MapMan bin: RNA biosynthesis > RNA polymerase II-dependent transcription > transcription termination > R-loop removal > R-loop reader protein (ALBA1/2)
Species: Punica granatum
Database: MapMan bin assignment (PLAZA 5.0)
Identifier: 15.3.6.2.1
Parent bin: RNA biosynthesis > RNA polymerase II-dependent transcription > transcription termination > R-loop removal

Genes assigned to this bin (4):
- PGR004G0972
- PGR102G3015
- PGR102G3033
- PGR142G1677
